MapMan bin: Phytohormone action > cytokinin > perception and signal transduction > signal transducer (AHP)
Species: Marchantia polymorpha
Database: MapMan bin assignment (PLAZA 5.0)
Identifier: 11.4.2.2
Parent bin: Phytohormone action > cytokinin > perception and signal transduction

Genes assigned to this bin (2):
- Mapoly0030s0142
- Mapoly0091s0072
